N-acetylneuraminate metabolism in Salegentibacter echinorum

Class: Amino-sugar metabolism. Proteins placed by automatic annotation (unreviewed entries).

Member: N-acylneuraminate cytidylyltransferase (EC 2.7.7.43). Genes: SAMN05444483_11263 (A0A1M5JW14)
  an N-acylneuraminate + CTP = a CMP-N-acyl-beta-neuraminate + diphosphate [RHEA:11344]
